Menaquinone biosynthesis in Geofilum rubicundum JCM 15548

Class: Quinol/quinone metabolism. Proteins placed by automatic annotation (unreviewed entries).

Sub-pathway: menaquinol from 1,4-dihydroxy-2-naphthoate
Step 1 of 2: 1,4-dihydroxy-2-naphthoate polyprenyltransferase (EC 2.5.1.74). Genes: menA (JCM15548_13087, A0A0E9LZP4)
  an all-trans-polyprenyl diphosphate + 1,4-dihydroxy-2-naphthoate + H(+) = a 2-demethylmenaquinol + CO2 + diphosphate [RHEA:26478]
Step 2 of 2: demethylmenaquinone methyltransferase (EC 2.1.1.163). Genes: menG (JCM15548_11762, A0A0E9LVG5)
  a 2-demethylmenaquinol + S-adenosyl-L-methionine = a menaquinol + S-adenosyl-L-homocysteine + H(+) [RHEA:42640]

Not placed at a step:
Member: 2-succinyl-5-enolpyruvyl-6-hydroxy-3-cyclohexene-1-carboxylic-acid synthase (EC 2.2.1.9). Genes: menD (JCM15548_14415, A0A0E9LR19)
  isochorismate + 2-oxoglutarate + H(+) = 5-enolpyruvoyl-6-hydroxy-2-succinyl-cyclohex-3-ene-1-carboxylate + CO2 [RHEA:25593]
Member: 1,4-dihydroxy-2-naphthoyl-CoA synthase (EC 4.1.3.36). Genes: menB (JCM15548_14414, A0A0E9LRU7)
  2-succinylbenzoyl-CoA + H(+) = 1,4-dihydroxy-2-naphthoyl-CoA + H2O [RHEA:26562]
